Organism: Actinidia chinensis
Source: MapMan bin assignment (PLAZA 5.0)

Genes assigned to this bin (1):
- Actinidia19057

MapMan bin: Coenzyme metabolism > phylloquinone biosynthesis > isochorismate synthase (ICS)
Identifier: 7.14.2
Parent bin: Coenzyme metabolism > phylloquinone biosynthesis
